Homologous recombination - Pseudovibrio sp. FO-BEG1
KEGG pathway psf03440
Organism: Pseudovibrio sp. FO-BEG1 (Prokaryotes > Bacteria > Alphaproteobacteria > Pseudovibrio)
Genes are placed on KEGG's reference pathway by orthology. The organism may not use every step.
Class: Genetic Information Processing > Replication and repair

Genes
  PSE_3531: Bacterial RecJ exonuclease [K07462; EC 3.1.-.-]
  PSE_3223: Single-strand DNA-binding protein [K03111]
  PSE_0411: recombination protein F [K03629]
  recO (PSE_3612): DNA repair protein RecO [K03584]
  recR (PSE_0594): Recombination protein RecR [K06187]
  PSE_4070: recombinase A [K03553]
  polA (PSE_0356): DNA polymerase I [K02335; EC 2.7.7.7]
  ruvA (PSE_4684): Holliday junction ATP-dependent DNA helicase RuvA [K03550]
  ruvB (PSE_4683): Holliday junction ATP-dependent DNA helicase RuvB [K03551; EC 5.6.2.4]
  ruvC (PSE_4685): Crossover junction endodeoxyribonuclease RuvC [K01159; EC 3.1.21.10]
  recG (PSE_3301): ATP-dependent DNA helicase RecG [K03655; EC 5.6.2.4]
  PSE_3413: DNA polymerase III, alpha subunit [K02337; EC 2.7.7.7]
  PSE_0410: DNA polymerase III, beta chain [K02338; EC 2.7.7.7]
  PSE_0596: DNA polymerase III subunits gamma and tau [K02343; EC 2.7.7.7]
  PSE_0295: DNA polymerase III subunit delta [K02340; EC 2.7.7.7]
  PSE_3143: DNA polymerase III, delta prime subunit [K02341; EC 2.7.7.7]
  PSE_0317: DNA polymerase 3, epsilon subunit [K02342; EC 2.7.7.7]
  PSE_3105: exonuclease, DNA polymerase III, epsilon subunit family protein [K02342; EC 2.7.7.7]
  PSE_0629: Primosomal protein n [K04066; EC 5.6.2.4]
